UDP-4-deoxy-4-formamido-beta-L-arabinose biosynthesis in Salmonella enterica subsp. enterica serovar Typhimurium str. 14028S

Class: Nucleotide-sugar biosynthesis. Proteins placed by automatic annotation (unreviewed entries).

Sub-pathway: UDP-4-deoxy-4-formamido-beta-L-arabinose from UDP-alpha-D-glucuronate
Step 1 of 3: UDP-4-amino-4-deoxy-L-arabinose formyltransferase (EC 2.1.2.13); UDP-glucuronic acid oxidase (UDP-4-keto-hexauronic acid decarboxylating) (EC 1.1.1.305). Genes: yfbG (STM14_2837, A0A0F6B436)
  UDP-4-amino-4-deoxy-beta-L-arabinose + (6R)-10-formyltetrahydrofolate = UDP-4-deoxy-4-formamido-beta-L-arabinose + (6S)-5,6,7,8-tetrahydrofolate + H(+) [RHEA:24706]
  UDP-alpha-D-glucuronate + NAD(+) = UDP-beta-L-threo-pentopyranos-4-ulose + CO2 + NADH [RHEA:24702]
Step 2 of 3: UDP-4-amino-4-deoxy-L-arabinose aminotransferase (EC 2.6.1.87). Genes: yfbE (STM14_2835, A0A0F6B434)
  UDP-4-amino-4-deoxy-beta-L-arabinose + 2-oxoglutarate = UDP-beta-L-threo-pentopyranos-4-ulose + L-glutamate [RHEA:24710]
